Selenocysteinyl-tRNA(Sec) biosynthesis in Planktothrix agardhii NIVA-CYA 126/8

Class: Aminoacyl-tRNA biosynthesis. Proteins placed by automatic annotation (unreviewed entries).

Sub-pathway: L-seryl-tRNA(Sec) from L-serine and tRNA(Sec)
Step 1 of 1: serine--tRNA ligase (EC 6.1.1.11). Genes: serS (A19Y_1344, A0A073CE64)
  tRNA(Ser) + L-serine + ATP = L-seryl-tRNA(Ser) + AMP + diphosphate + H(+) [RHEA:12292]
  tRNA(Sec) + L-serine + ATP = L-seryl-tRNA(Sec) + AMP + diphosphate + H(+) [RHEA:42580]
